Glycerophospholipid metabolism in Thiorhodospira sibirica ATCC 700588
Subsystem of EMBL GEMs Thiorhodospira sibirica ATCC 700588, a genome-scale metabolic model of Thiorhodospira sibirica ATCC 700588. It holds 112 reactions and 15 genes.
The model file names no subsystems; reactions are grouped by the subsystem or pathway that their identifiers have in BiGG, VMH, KEGG or MetaCyc, so a group may be only a fragment of its pathway.

reaction | equation | compartment | EC | gene rule | PMID
2AGPEAT140: 2-acyl-glycerophospho-ethanolamine acyltransferase (n-C14:0) | 2-Acyl-sn-glycero-3-phosphoethanolamine (n-C14:0) + ATP + Tetradecanoate (n-C14:0) → AMP + Phosphatidylethanolamine (ditetradecanoyl, n-C14:0) + Diphosphate | cytosol | - | WP_083824605.1 | -
2AGPEAT141: 2-acyl-glycerophospho-ethanolamine acyltransferase (n-C14:1) | 2-Acyl-sn-glycero-3-phosphoethanolamine (n-C14:1) + ATP + Tetradecenoate (n-C14:1) → AMP + Phosphatidylethanolamine (ditetradec-7-enoyl, n-C14:1) + Diphosphate | cytosol | - | WP_083824605.1 | -
2AGPEAT160: 2-acyl-glycerophospho-ethanolamine acyltransferase (n-C16:0) | 2-Acyl-sn-glycero-3-phosphoethanolamine (n-C16:0) + ATP + Hexadecanoate (n-C16:0) → AMP + Phosphatidylethanolamine (dihexadecanoyl, n-C16:0) + Diphosphate | cytosol | 2.3.1.40 | WP_083824605.1 | -
2AGPEAT180: 2-acyl-glycerophospho-ethanolamine acyltransferase (n-C18:0) | 2-Acyl-sn-glycero-3-phosphoethanolamine (n-C18:0) + ATP + Octadecanoate (n-C18:0) → AMP + Phosphatidylethanolamine (dioctadecanoyl, n-C18:0) + Diphosphate | cytosol | 2.3.1.40 | WP_083824605.1 | -
ACPPAT120: Acyl-(acyl carrier protein):phosphate acyltransferase (C12:0) | Dodecanoyl-ACP (n-C12:0ACP) + H+ + Phosphate → Acyl carrier protein + Dodecanoly-phosphate (n-C12:0) | cytosol | - | WP_006786355.1 or (WP_006786355.1 and WP_006787189.1) | -
APG3PAT120: Acyl-phosphate:glycerol-3-phosphate acyltransferase (C12:0) | Dodecanoly-phosphate (n-C12:0) + Glycerol 3-phosphate → 1-dodecanoyl-sn-glycerol 3-phosphate + H+ + Phosphate | cytosol | - | WP_040852272.1 | -
AGPAT120: 1-tetradecanoyl-sn-glycerol 3-phosphate O-acyltransferase (n-C12:0) | 1-dodecanoyl-sn-glycerol 3-phosphate + Dodecanoyl-ACP (n-C12:0ACP) → Acyl carrier protein + 1,2-didodecanoyl-sn-glycerol 3-phosphate | cytosol | 2.3.1.51 | WP_006786365.1 | -
DASYN120: CDP-diacylglycerol synthetase (n-C12:0) | CTP + H+ + 1,2-didodecanoyl-sn-glycerol 3-phosphate → CDP-1,2-didodecanoylglycerol + Diphosphate | cytosol | 2.7.7.41 | WP_006787098.1 | -
PGSA120: Phosphatidylglycerol synthase (n-C12:0) | CDP-1,2-didodecanoylglycerol + Glycerol 3-phosphate → CMP + H+ + Phosphatidylglycerophosphate (didodecanoyl, n-C12:0) | cytosol | 2.7.8.5 | WP_006787057.1 or WP_006788736.1 | -
PGPP120: Phosphatidylglycerol phosphate phosphatase (n-C14:0) | H2O + Phosphatidylglycerophosphate (didodecanoyl, n-C12:0) → Phosphatidylglycerol (didodecanoyl, n-C12:0) + Phosphate | cytosol | 3.1.3.27 | WP_006786373.1 | -
PSSA120: Phosphatidylserine syntase (n-C12:0) | CDP-1,2-didodecanoylglycerol + L-Serine → CMP + H+ + Phosphatidylserine (didodecanoyl, n-C12:0) | cytosol | 2.7.8.8 | WP_006786211.1 | -
PSD120: Phosphatidylserine decarboxylase (n-C12:0) | H+ + Phosphatidylserine (didodecanoyl, n-C12:0) → CO2 + Phosphatidylethanolamine (didodecanoyl, n-C12:0) | cytosol | 4.1.1.65 | WP_006787791.1 | -
ACPPAT140: Acyl-(acyl carrier protein):phosphate acyltransferase (C14:0) | H+ + Myristoyl-ACP (n-C14:0ACP) + Phosphate → Acyl carrier protein + Tetradecanoyl-phosphate (n-C14:0) | cytosol | - | WP_006786355.1 or (WP_006786355.1 and WP_006787189.1) | -
APG3PAT140: Acyl-phosphate:glycerol-3-phosphate acyltransferase (C14:0) | Glycerol 3-phosphate + Tetradecanoyl-phosphate (n-C14:0) → 1-tetradecanoyl-sn-glycerol 3-phosphate + H+ + Phosphate | cytosol | - | WP_040852272.1 | -
AGPAT140: 1-tetradecanoyl-sn-glycerol 3-phosphate O-acyltransferase (n-C14:0) | 1-tetradecanoyl-sn-glycerol 3-phosphate + Myristoyl-ACP (n-C14:0ACP) → Acyl carrier protein + 1,2-ditetradecanoyl-sn-glycerol 3-phosphate | cytosol | 2.3.1.51 | WP_006786365.1 | -
DASYN140: CDP-diacylglycerol synthetase (n-C14:0) | CTP + H+ + 1,2-ditetradecanoyl-sn-glycerol 3-phosphate → CDP-1,2-ditetradecanoylglycerol + Diphosphate | cytosol | 2.7.7.41 | WP_006787098.1 | -
PGSA140: Phosphatidylglycerol synthase (n-C14:0) | CDP-1,2-ditetradecanoylglycerol + Glycerol 3-phosphate → CMP + H+ + Phosphatidylglycerophosphate (ditetradecanoyl, n-C14:0) | cytosol | - | WP_006787057.1 or WP_006788736.1 | -
PGPP140: Phosphatidylglycerol phosphate phosphatase (n-C14:0) | H2O + Phosphatidylglycerophosphate (ditetradecanoyl, n-C14:0) → Phosphatidylglycerol (ditetradecanoyl, n-C14:0) + Phosphate | cytosol | - | WP_006786373.1 | -
ACPPAT141: Acyl-(acyl carrier protein):phosphate acyltransferase (C14:1) | H+ + Phosphate + Cis-tetradec-7-enoyl-[acyl-carrier protein] (n-C14:1) → Acyl carrier protein + Tetradecanoyl-phosphate (n-C14:1) | cytosol | - | WP_006786355.1 or (WP_006786355.1 and WP_006787189.1) | -
APG3PAT141: Acyl-phosphate:glycerol-3-phosphate acyltransferase (C14:1) | Glycerol 3-phosphate + Tetradecanoyl-phosphate (n-C14:1) → 1-tetradec-7-enoyl-sn-glycerol 3-phosphate + H+ + Phosphate | cytosol | - | WP_040852272.1 | -
AGPAT141: 1-tetradec-7-enoyl-sn-glycerol 3-phosphate O-acyltransferase (n-C14:1) | 1-tetradec-7-enoyl-sn-glycerol 3-phosphate + Cis-tetradec-7-enoyl-[acyl-carrier protein] (n-C14:1) → Acyl carrier protein + 1,2-ditetradec-7-enoyl-sn-glycerol 3-phosphate | cytosol | 2.3.1.51 | WP_006786365.1 | -
DASYN141: CDP-diacylglycerol synthetase (n-C14:1) | CTP + H+ + 1,2-ditetradec-7-enoyl-sn-glycerol 3-phosphate → CDP-1,2-ditetradec-7-enoylglycerol + Diphosphate | cytosol | 2.7.7.41 | WP_006787098.1 | -
PGSA141: Phosphatidylglycerol synthase (n-C14:1) | CDP-1,2-ditetradec-7-enoylglycerol + Glycerol 3-phosphate → CMP + H+ + Phosphatidylglycerophosphate (ditetradec-7-enoyl, n-C14:1) | cytosol | - | WP_006787057.1 or WP_006788736.1 | -
PGPP141: Phosphatidylglycerol phosphate phosphatase (n-C14:1) | H2O + Phosphatidylglycerophosphate (ditetradec-7-enoyl, n-C14:1) → Phosphatidylglycerol (ditetradec-7-enoyl, n-C14:1) + Phosphate | cytosol | - | WP_006786373.1 | -
PAPA141: Phosphatidate phosphatase (n-C14:1) | H2O + 1,2-ditetradec-7-enoyl-sn-glycerol 3-phosphate → 1,2-Diacyl-sn-glycerol (ditetradec-7-enoyl, n-C14:1) + Phosphate | cytosol | - | - | -
DAGK141: Diacylglycerol kinase (n-C14:1) | 1,2-Diacyl-sn-glycerol (ditetradec-7-enoyl, n-C14:1) + ATP → ADP + H+ + 1,2-ditetradec-7-enoyl-sn-glycerol 3-phosphate | cytosol | - | WP_006787000.1 | -
ACPPAT160: Acyl-(acyl carrier protein):phosphate acyltransferase (C16:0) | H+ + Palmitoyl-ACP (n-C16:0ACP) + Phosphate → Acyl carrier protein + Hexadecanoyl-phosphate (n-C16:0) | cytosol | - | WP_006786355.1 or (WP_006786355.1 and WP_006787189.1) | -
APG3PAT160: Acyl-phosphate:glycerol-3-phosphate acyltransferase (C16:0) | Glycerol 3-phosphate + Hexadecanoyl-phosphate (n-C16:0) → 1-hexadecanoyl-sn-glycerol 3-phosphate + H+ + Phosphate | cytosol | - | WP_040852272.1 | -
AGPAT160: 1-hexadecanoyl-sn-glycerol 3-phosphate O-acyltransferase (n-C16:0) | 1-hexadecanoyl-sn-glycerol 3-phosphate + Palmitoyl-ACP (n-C16:0ACP) → Acyl carrier protein + 1,2-dihexadecanoyl-sn-glycerol 3-phosphate | cytosol | 2.3.1.51 | WP_006786365.1 or WP_006787417.1 | -
DASYN160: CDP-diacylglycerol synthetase (n-C16:0) | CTP + H+ + 1,2-dihexadecanoyl-sn-glycerol 3-phosphate → CDP-1,2-dihexadecanoylglycerol + Diphosphate | cytosol | 2.7.7.41 | WP_006787098.1 | -
CDPPT160 | CDP-1,2-dihexadecanoylglycerol + Myo-Inositol → CMP + H+ + Phosphatidyl 1D myo inositol | cytosol | - | - | -
PGSA160: Phosphatidylglycerol synthase (n-C16:0) | CDP-1,2-dihexadecanoylglycerol + Glycerol 3-phosphate → CMP + H+ + Phosphatidylglycerophosphate (dihexadecanoyl, n-C16:0) | cytosol | 2.7.8.5 | WP_006787057.1 or WP_006788736.1 | -
PGPP160: Phosphatidylglycerol phosphate phosphatase (n-C16:0) | H2O + Phosphatidylglycerophosphate (dihexadecanoyl, n-C16:0) → Phosphatidylglycerol (dihexadecanoyl, n-C16:0) + Phosphate | cytosol | 3.1.3.27 | WP_006786373.1 | -
PSSA160: Phosphatidylserine syntase (n-C16:0) | CDP-1,2-dihexadecanoylglycerol + L-Serine → CMP + H+ + Phosphatidylserine (dihexadecanoyl, n-C16:0) | cytosol | 2.7.8.8 | WP_006786211.1 | -
PSD160: Phosphatidylserine decarboxylase (n-C16:0) | H+ + Phosphatidylserine (dihexadecanoyl, n-C16:0) → CO2 + Phosphatidylethanolamine (dihexadecanoyl, n-C16:0) | cytosol | 4.1.1.65 | WP_006787791.1 | -
ACPPAT161: Acyl-(acyl carrier protein):phosphate acyltransferase (C16:1) | H+ + Cis-hexadec-9-enoyl-[acyl-carrier protein] (n-C16:1) + Phosphate → Acyl carrier protein + Hexadecanoyl-phosphate (n-C16:1) | cytosol | - | WP_006786355.1 or (WP_006786355.1 and WP_006787189.1) | -
APG3PAT161: Acyl-phosphate:glycerol-3-phosphate acyltransferase (C16:1) | Glycerol 3-phosphate + Hexadecanoyl-phosphate (n-C16:1) → 1-hexadec-9-enoyl-sn-glycerol 3-phosphate + H+ + Phosphate | cytosol | - | WP_040852272.1 | -
AGPAT161: 1-hexadec-7-enoyl-sn-glycerol 3-phosphate O-acyltransferase (n-C16:1) | 1-hexadec-9-enoyl-sn-glycerol 3-phosphate + Cis-hexadec-9-enoyl-[acyl-carrier protein] (n-C16:1) → Acyl carrier protein + 1,2-dihexadec-9-enoyl-sn-glycerol 3-phosphate | cytosol | 2.3.1.51 | WP_006786365.1 | -
DASYN161: CDP-diacylglycerol synthetase (n-C16:1) | CTP + H+ + 1,2-dihexadec-9-enoyl-sn-glycerol 3-phosphate → CDP-1,2-dihexadec-9-enoylglycerol + Diphosphate | cytosol | 2.7.7.41 | WP_006787098.1 | -
PGSA161: Phosphatidylglycerol synthase (n-C16:1) | CDP-1,2-dihexadec-9-enoylglycerol + Glycerol 3-phosphate → CMP + H+ + Phosphatidylglycerophosphate (dihexadec-9-enoyl, n-C16:1) | cytosol | 2.7.8.5 | WP_006787057.1 or WP_006788736.1 | -
PGPP161: Phosphatidylglycerol phosphate phosphatase (n-C16:1) | H2O + Phosphatidylglycerophosphate (dihexadec-9-enoyl, n-C16:1) → Phosphatidylglycerol (dihexadec-9-enoyl, n-C16:1) + Phosphate | cytosol | 3.1.3.27 | WP_006786373.1 | -
PSSA161: Phosphatidylserine syntase (n-C16:1) | CDP-1,2-dihexadec-9-enoylglycerol + L-Serine → CMP + H+ + Phosphatidylserine (dihexadec-9-enoyl, n-C16:1) | cytosol | 2.7.8.8 | WP_006786211.1 | -
PSD161: Phosphatidylserine decarboxylase (n-C16:1) | H+ + Phosphatidylserine (dihexadec-9-enoyl, n-C16:1) → CO2 + Phosphatidylethanolamine (dihexadec-9enoyl, n-C16:1) | cytosol | 4.1.1.65 | WP_006787791.1 | -
ACPPAT180: Acyl-(acyl carrier protein):phosphate acyltransferase (C18:0) | H+ + Octadecanoyl-ACP (n-C18:0ACP) + Phosphate → Acyl carrier protein + Octadecanoyl-phosphate (n-C18:0) | cytosol | - | WP_006786355.1 or (WP_006786355.1 and WP_006787189.1) | -
APG3PAT180: Acyl-phosphate:glycerol-3-phosphate acyltransferase (C18:0) | Glycerol 3-phosphate + Octadecanoyl-phosphate (n-C18:0) → 1-octadecanoyl-sn-glycerol 3-phosphate + H+ + Phosphate | cytosol | - | WP_040852272.1 | -
AGPAT180: 1-octadecanoyl-sn-glycerol 3-phosphate O-acyltransferase (n-C18:0) | 1-octadecanoyl-sn-glycerol 3-phosphate + Octadecanoyl-ACP (n-C18:0ACP) → Acyl carrier protein + 1,2-dioctadecanoyl-sn-glycerol 3-phosphate | cytosol | 2.3.1.51 | WP_006786365.1 | -
DASYN180: CDP-diacylglycerol synthetase (n-C18:0) | CTP + H+ + 1,2-dioctadecanoyl-sn-glycerol 3-phosphate → CDP-1,2-dioctadecanoylglycerol + Diphosphate | cytosol | 2.7.7.41 | WP_006787098.1 | -
PGSA180: Phosphatidylglycerol synthase (n-C18:0) | CDP-1,2-dioctadecanoylglycerol + Glycerol 3-phosphate → CMP + H+ + Phosphatidylglycerophosphate (dioctadecanoyl, n-C18:0) | cytosol | 2.7.8.5 | WP_006787057.1 or WP_006788736.1 | -
PGPP180: Phosphatidylglycerol phosphate phosphatase (n-C18:0) | H2O + Phosphatidylglycerophosphate (dioctadecanoyl, n-C18:0) → Phosphatidylglycerol (dioctadecanoyl, n-C18:0) + Phosphate | cytosol | 3.1.3.27 | WP_006786373.1 | -
PSSA180: Phosphatidylserine syntase (n-C18:0) | CDP-1,2-dioctadecanoylglycerol + L-Serine → CMP + H+ + Phosphatidylserine (dioctadecanoyl, n-C18:0) | cytosol | 2.7.8.8 | WP_006786211.1 | -
PSD180: Phosphatidylserine decarboxylase (n-C18:0) | H+ + Phosphatidylserine (dioctadecanoyl, n-C18:0) → CO2 + Phosphatidylethanolamine (dioctadecanoyl, n-C18:0) | cytosol | 4.1.1.65 | WP_006787791.1 | -
ACPPAT181: Acyl-(acyl carrier protein):phosphate acyltransferase (C18:1) | H+ + Cis-octadec-11-enoyl-[acyl-carrier protein] (n-C18:1) + Phosphate → Acyl carrier protein + Octadecanoyl-phosphate (n-C18:1) | cytosol | - | WP_006786355.1 or (WP_006786355.1 and WP_006787189.1) | -
APG3PAT181: Acyl-phosphate:glycerol-3-phosphate acyltransferase (C18:1) | Glycerol 3-phosphate + Octadecanoyl-phosphate (n-C18:1) → 1-octadec-11-enoyl-sn-glycerol 3-phosphate + H+ + Phosphate | cytosol | - | WP_040852272.1 | -
AGPAT181: 1-octadec-7-enoyl-sn-glycerol 3-phosphate O-acyltransferase (n-C18:1) | 1-octadec-11-enoyl-sn-glycerol 3-phosphate + Cis-octadec-11-enoyl-[acyl-carrier protein] (n-C18:1) → Acyl carrier protein + 1,2-dioctadec-11-enoyl-sn-glycerol 3-phosphate | cytosol | 2.3.1.51 | WP_006786365.1 | -
DASYN181: CDP-diacylglycerol synthetase (n-C18:1) | CTP + H+ + 1,2-dioctadec-11-enoyl-sn-glycerol 3-phosphate → CDP-1,2-dioctadec-11-enoylglycerol + Diphosphate | cytosol | 2.7.7.41 | WP_006787098.1 | -
PGSA181: Phosphatidylglycerol synthase (n-C18:1) | CDP-1,2-dioctadec-11-enoylglycerol + Glycerol 3-phosphate → CMP + H+ + Phosphatidylglycerophosphate (dioctadec-11-enoyl, n-C18:1) | cytosol | 2.7.8.5 | WP_006787057.1 or WP_006788736.1 | -
PGPP181: Phosphatidylglycerol phosphate phosphatase (n-C18:1) | H2O + Phosphatidylglycerophosphate (dioctadec-11-enoyl, n-C18:1) → Phosphatidylglycerol (dioctadec-11-enoyl, n-C18:1) + Phosphate | cytosol | 3.1.3.27 | WP_006786373.1 | -
PSSA181: Phosphatidylserine syntase (n-C18:1) | CDP-1,2-dioctadec-11-enoylglycerol + L-Serine → CMP + H+ + Phosphatidylserine (dioctadec-11-enoyl, n-C18:1) | cytosol | 2.7.8.8 | WP_006786211.1 | -
PSD181: Phosphatidylserine decarboxylase (n-C18:1) | H+ + Phosphatidylserine (dioctadec-11-enoyl, n-C18:1) → CO2 + Phosphatidylethanolamine (dioctadec-11-enoyl, n-C18:1) | cytosol | 4.1.1.65 | WP_006787791.1 | -
DAGK120: Diacylglycerol kinase (n-C12:0) | 1,2-Diacyl-sn-glycerol (didodecanoyl, n-C12:0) + ATP → ADP + H+ + 1,2-didodecanoyl-sn-glycerol 3-phosphate | cytosol | - | WP_006787000.1 | -
DAGK140: Diacylglycerol kinase (n-C14:0) | 1,2-Diacyl-sn-glycerol (ditetradecanoyl, n-C14:0) + ATP → ADP + H+ + 1,2-ditetradecanoyl-sn-glycerol 3-phosphate | cytosol | - | WP_006787000.1 | -
DAGK160: Diacylglycerol kinase (n-C16:0) | 1,2-Diacyl-sn-glycerol (dihexadecanoyl, n-C16:0) + ATP → ADP + H+ + 1,2-dihexadecanoyl-sn-glycerol 3-phosphate | cytosol | 2.7.1.107 | WP_006787000.1 | -
DAGK180: Diacylglycerol kinase (n-C18:0) | 1,2-Diacyl-sn-glycerol (dioctadecanoyl, n-C18:0) + ATP → ADP + H+ + 1,2-dioctadecanoyl-sn-glycerol 3-phosphate | cytosol | - | WP_006787000.1 | -
DAGK181: Diacylglycerol kinase (n-C18:1) | 1,2-Diacyl-sn-glycerol (dioctadec-11-enoyl, n-C18:1) + ATP → ADP + H+ + 1,2-dioctadec-11-enoyl-sn-glycerol 3-phosphate | cytosol | - | WP_006787000.1 | -
G3PD2_1: Glycerol-3-phosphate dehydrogenase (NADP) | Dihydroxyacetone phosphate + H+ + NADPH → Glycerol 3-phosphate + NADP+ | cytosol | 1.1.1.94 | WP_006787750.1 | -
GPDDA1pp: Glycerophosphodiester phosphodiesterase (Glycerophosphocholine) | Sn-Glycero-3-phosphocholine + H2O → Choline + Glycerol 3-phosphate + H+ | periplasm | 3.1.4.46 | - | -
GPDDA3pp: Glycerophosphodiester phosphodiesterase (Glycerophosphoserine) | Glycerophosphoserine + H2O → Glycerol 3-phosphate + H+ + L-Serine | periplasm | 3.1.4.46 | - | -
GPDDA5pp: Glycerophosphodiester phosphodiesterase (Glycerophosphoinositol) | Sn-Glycero-3-phospho-1-inositol + H2O → Glycerol 3-phosphate + H+ + Myo-Inositol | periplasm | 3.1.4.44 | - | -
PAPA120pp: Phosphatidate phosphatase (periplasmic, n-C12:0) | H2O + 1,2-didodecanoyl-sn-glycerol 3-phosphate → 1,2-Diacyl-sn-glycerol (didodecanoyl, n-C12:0) + Phosphate | periplasm | - | - | -
PAPA140pp: Phosphatidate phosphatase (periplasmic, n-C14:0) | H2O + 1,2-ditetradecanoyl-sn-glycerol 3-phosphate → 1,2-Diacyl-sn-glycerol (ditetradecanoyl, n-C14:0) + Phosphate | periplasm | - | - | -
PAPA180pp: Phosphatidate phosphatase (periplasmic, n-C18:0) | H2O + 1,2-dioctadecanoyl-sn-glycerol 3-phosphate → 1,2-Diacyl-sn-glycerol (dioctadecanoyl, n-C18:0) + Phosphate | periplasm | - | - | -
PAPA181pp: Phosphatidate phosphatase (periplasmic, n-C18:1) | H2O + 1,2-dioctadec-11-enoyl-sn-glycerol 3-phosphate → 1,2-Diacyl-sn-glycerol (dioctadec-11-enoyl, n-C18:1) + Phosphate | periplasm | - | - | -
PGPP120pp: Phosphatidylglycerol phosphate phosphatase (periplasm, n-C14:0) | H2O + Phosphatidylglycerophosphate (didodecanoyl, n-C12:0) → Phosphatidylglycerol (didodecanoyl, n-C12:0) + Phosphate | periplasm | 3.1.3.27 | WP_006786373.1 | -
PLIPA2G120pp: Phospholipase A2 (phosphatidylglycerol, n-C12:0) (periplasm) | H2O + Phosphatidylglycerol (didodecanoyl, n-C12:0) → 1-Acyl-sn-glycero-3-phosphoglycerol (n-C12:0) + Dodecanoate (n-C12:0) + H+ | periplasm | - | - | -
LPLIPAL1G120pp: Lysophospholipase L1 (2-acylglycerophosphoglycerol, n-C12:0) (periplasm) | 1-Acyl-sn-glycero-3-phosphoglycerol (n-C12:0) + H2O → Dodecanoate (n-C12:0) + Glycerophosphoglycerol + H+ | periplasm | - | WP_006788480.1 | -
PGPP140pp: Phosphatidylglycerol phosphate phosphatase (periplasm, n-C14:0) | H2O + Phosphatidylglycerophosphate (ditetradecanoyl, n-C14:0) → Phosphatidylglycerol (ditetradecanoyl, n-C14:0) + Phosphate | periplasm | - | WP_006786373.1 | -
PLIPA2G140pp: Phospholipase A2 (phosphatidylglycerol, n-C14:0) (periplasm) | H2O + Phosphatidylglycerol (ditetradecanoyl, n-C14:0) → 1-Acyl-sn-glycero-3-phosphoglycerol (n-C14:0) + H+ + Tetradecanoate (n-C14:0) | periplasm | - | - | -
LPLIPAL1G140pp: Lysophospholipase L1 (2-acylglycerophosphoglycerol, n-C14:0) (periplasm) | 1-Acyl-sn-glycero-3-phosphoglycerol (n-C14:0) + H2O → Glycerophosphoglycerol + H+ + Tetradecanoate (n-C14:0) | periplasm | - | WP_006788480.1 | -
PGPP141pp: Phosphatidylglycerol phosphate phosphatase (periplasm, n-C14:1) | H2O + Phosphatidylglycerophosphate (ditetradec-7-enoyl, n-C14:1) → Phosphatidylglycerol (ditetradec-7-enoyl, n-C14:1) + Phosphate | periplasm | - | WP_006786373.1 | -
PLIPA2G141pp: Phospholipase A2 (phosphatidylglycerol, n-C14:1) (periplasm) | H2O + Phosphatidylglycerol (ditetradec-7-enoyl, n-C14:1) → 1-Acyl-sn-glycero-3-phosphoglycerol (n-C14:1) + H+ + Tetradecenoate (n-C14:1) | periplasm | - | - | -
LPLIPAL1G141pp: Lysophospholipase L1 (2-acylglycerophosphoglycerol, n-C14:1) (periplasm) | 1-Acyl-sn-glycero-3-phosphoglycerol (n-C14:1) + H2O → Glycerophosphoglycerol + H+ + Tetradecenoate (n-C14:1) | periplasm | - | WP_006788480.1 | -
PGPP160pp: Phosphatidylglycerol phosphate phosphatase (periplasm, n-C16:0) | H2O + Phosphatidylglycerophosphate (dihexadecanoyl, n-C16:0) → Phosphatidylglycerol (dihexadecanoyl, n-C16:0) + Phosphate | periplasm | 3.1.3.27 | WP_006786373.1 | -
PLIPA2G160pp: Phospholipase A2 (phosphatidylglycerol, n-C16:0) (periplasm) | H2O + Phosphatidylglycerol (dihexadecanoyl, n-C16:0) → 1-Acyl-sn-glycero-3-phosphoglycerol (n-C16:0) + H+ + Hexadecanoate (n-C16:0) | periplasm | - | - | -
LPLIPAL1G160pp: Lysophospholipase L1 (2-acylglycerophosphoglycerol, n-C16:0) (periplasm) | 1-Acyl-sn-glycero-3-phosphoglycerol (n-C16:0) + H2O → Glycerophosphoglycerol + H+ + Hexadecanoate (n-C16:0) | periplasm | - | WP_006788480.1 | -
PGPP161pp: Phosphatidylglycerol phosphate phosphatase (periplasm, n-C16:1) | H2O + Phosphatidylglycerophosphate (dihexadec-9-enoyl, n-C16:1) → Phosphatidylglycerol (dihexadec-9-enoyl, n-C16:1) + Phosphate | periplasm | 3.1.3.27 | WP_006786373.1 | -
PLIPA2G161pp: Phospholipase A2 (phosphatidylglycerol, n-C16:1) (periplasm) | H2O + Phosphatidylglycerol (dihexadec-9-enoyl, n-C16:1) → 1-Acyl-sn-glycero-3-phosphoglycerol (n-C16:1) + H+ + Hexadecenoate (n-C16:1) | periplasm | - | - | -
LPLIPAL1G161pp: Lysophospholipase L1 (2-acylglycerophosphoglycerol, n-C16:1) (periplasm) | 1-Acyl-sn-glycero-3-phosphoglycerol (n-C16:1) + H2O → Glycerophosphoglycerol + H+ + Hexadecenoate (n-C16:1) | periplasm | - | WP_006788480.1 | -
PGPP180pp: Phosphatidylglycerol phosphate phosphatase (periplasm, n-C18:0) | H2O + Phosphatidylglycerophosphate (dioctadecanoyl, n-C18:0) → Phosphatidylglycerol (dioctadecanoyl, n-C18:0) + Phosphate | periplasm | 3.1.3.27 | WP_006786373.1 | -
PLIPA2G180pp: Phospholipase A2 (phosphatidylglycerol, n-C18:0) (periplasm) | H2O + Phosphatidylglycerol (dioctadecanoyl, n-C18:0) → 1-Acyl-sn-glycero-3-phosphoglycerol (n-C18:0) + H+ + Octadecanoate (n-C18:0) | periplasm | - | - | -
LPLIPAL1G180pp: Lysophospholipase L1 (2-acylglycerophosphoglycerol, n-C18:0) (periplasm) | 1-Acyl-sn-glycero-3-phosphoglycerol (n-C18:0) + H2O → Glycerophosphoglycerol + H+ + Octadecanoate (n-C18:0) | periplasm | - | WP_006788480.1 | -
PGPP181pp: Phosphatidylglycerol phosphate phosphatase (periplasm, n-C18:1) | H2O + Phosphatidylglycerophosphate (dioctadec-11-enoyl, n-C18:1) → Phosphatidylglycerol (dioctadec-11-enoyl, n-C18:1) + Phosphate | periplasm | 3.1.3.27 | WP_006786373.1 | -
PLIPA2G181pp: Phospholipase A2 (phosphatidylglycerol, n-C18:1) (periplasm) | H2O + Phosphatidylglycerol (dioctadec-11-enoyl, n-C18:1) → 1-Acyl-sn-glycero-3-phosphoglycerol (n-C18:1) + H+ + Octadecenoate (n-C18:1) | periplasm | - | - | -
LPLIPAL1G181pp: Lysophospholipase L1 (2-acylglycerophosphoglycerol, n-C18:1) (periplasm) | 1-Acyl-sn-glycero-3-phosphoglycerol (n-C18:1) + H2O → Glycerophosphoglycerol + H+ + Octadecenoate (n-C18:1) | periplasm | - | WP_006788480.1 | -
PLIPA1E140pp: Phospholipase A1 (phosphatidylethanolamine, n-C14:0) (periplasm) | H2O + Phosphatidylethanolamine (ditetradecanoyl, n-C14:0) → 2-Acyl-sn-glycero-3-phosphoethanolamine (n-C14:0) + H+ + Tetradecanoate (n-C14:0) | periplasm | - | - | -
PLIPA1E141pp: Phospholipase A1 (phosphatidylethanolamine, n-C14:1) (periplasm) | H2O + Phosphatidylethanolamine (ditetradec-7-enoyl, n-C14:1) → 2-Acyl-sn-glycero-3-phosphoethanolamine (n-C14:1) + H+ + Tetradecenoate (n-C14:1) | periplasm | - | - | -
PLIPA2A141pp: Phospholipase A2 (phosphatidate, n-C14:1) (periplasm) | H2O + 1,2-ditetradec-7-enoyl-sn-glycerol 3-phosphate → 1-tetradec-7-enoyl-sn-glycerol 3-phosphate + H+ + Tetradecenoate (n-C14:1) | periplasm | 3.1.1.4 | - | -
LPLIPAL1A141pp: Lysophospholipase L1 (2-acylglycerophosphotidate, n-C14:1) (periplasm) | 1-tetradec-7-enoyl-sn-glycerol 3-phosphate + H2O → Glycerol 3-phosphate + H+ + Tetradecenoate (n-C14:1) | periplasm | 3.1.1.5 | WP_006788480.1 | -
PLIPA2A160pp: Phospholipase A2 (phosphatidate, n-C16:0) (periplasm) | H2O + 1,2-dihexadecanoyl-sn-glycerol 3-phosphate → 1-hexadecanoyl-sn-glycerol 3-phosphate + H+ + Hexadecanoate (n-C16:0) | periplasm | 3.1.1.4 | - | -
LPLIPAL1A160pp: Lysophospholipase L1 (2-acylglycerophosphotidate, n-C16:0) (periplasm) | 1-hexadecanoyl-sn-glycerol 3-phosphate + H2O → Glycerol 3-phosphate + H+ + Hexadecanoate (n-C16:0) | periplasm | 3.1.1.5 | WP_006788480.1 | -
PLIPA2A161pp: Phospholipase A2 (phosphatidate, n-C16:1) (periplasm) | H2O + 1,2-dihexadec-9-enoyl-sn-glycerol 3-phosphate → 1-hexadec-9-enoyl-sn-glycerol 3-phosphate + H+ + Hexadecenoate (n-C16:1) | periplasm | - | - | -
LPLIPAL1A161pp: Lysophospholipase L1 (2-acylglycerophosphotidate, n-C16:1) (periplasm) | 1-hexadec-9-enoyl-sn-glycerol 3-phosphate + H2O → Glycerol 3-phosphate + H+ + Hexadecenoate (n-C16:1) | periplasm | - | WP_006788480.1 | -
PLIPA2E120pp: Phospholipase A2 (phosphatidylethanolamine, n-C12:0) (periplasm) | H2O + Phosphatidylethanolamine (didodecanoyl, n-C12:0) → 1-Acyl-sn-glycero-3-phosphoethanolamine (n-C12:0) + Dodecanoate (n-C12:0) + H+ | periplasm | - | - | -
LPLIPAL1E120pp: Lysophospholipase L1 (2-acylglycerophosphoethanolamine, n-C12:0) (periplasm) | 1-Acyl-sn-glycero-3-phosphoethanolamine (n-C12:0) + H2O → Dodecanoate (n-C12:0) + Sn-Glycero-3-phosphoethanolamine + H+ | periplasm | - | WP_006788480.1 | -
PLIPA2E160pp: Phospholipase A2 (phosphatidylethanolamine, n-C16:0) (periplasm) | H2O + Phosphatidylethanolamine (dihexadecanoyl, n-C16:0) → 1-Acyl-sn-glycero-3-phosphoethanolamine (n-C16:0) + H+ + Hexadecanoate (n-C16:0) | periplasm | - | - | -
LPLIPAL1E160pp: Lysophospholipase L1 (2-acylglycerophosphoethanolamine, n-C16:0) (periplasm) | 1-Acyl-sn-glycero-3-phosphoethanolamine (n-C16:0) + H2O → Sn-Glycero-3-phosphoethanolamine + H+ + Hexadecanoate (n-C16:0) | periplasm | - | WP_006788480.1 | -
PLIPA2E161pp: Phospholipase A2 (phosphatidylethanolamine, n-C16:1) (periplasm) | H2O + Phosphatidylethanolamine (dihexadec-9enoyl, n-C16:1) → 1-Acyl-sn-glycero-3-phosphoethanolamine (n-C16:1) + H+ + Hexadecenoate (n-C16:1) | periplasm | - | - | -
LPLIPAL1E161pp: Lysophospholipase L1 (2-acylglycerophosphoethanolamine, n-C16:1) (periplasm) | 1-Acyl-sn-glycero-3-phosphoethanolamine (n-C16:1) + H2O → Sn-Glycero-3-phosphoethanolamine + H+ + Hexadecenoate (n-C16:1) | periplasm | - | WP_006788480.1 | -
PLIPA2E180pp: Phospholipase A2 (phosphatidylethanolamine, n-C18:0) (periplasm) | H2O + Phosphatidylethanolamine (dioctadecanoyl, n-C18:0) → 1-Acyl-sn-glycero-3-phosphoethanolamine (n-C18:0) + H+ + Octadecanoate (n-C18:0) | periplasm | - | - | -
LPLIPAL1E180pp: Lysophospholipase L1 (2-acylglycerophosphoethanolamine, n-C18:0) (periplasm) | 1-Acyl-sn-glycero-3-phosphoethanolamine (n-C18:0) + H2O → Sn-Glycero-3-phosphoethanolamine + H+ + Octadecanoate (n-C18:0) | periplasm | - | WP_006788480.1 | -
PLIPA2E181pp: Phospholipase A2 (phosphatidylethanolamine, n-C18:1) (periplasm) | H2O + Phosphatidylethanolamine (dioctadec-11-enoyl, n-C18:1) → 1-Acyl-sn-glycero-3-phosphoethanolamine (n-C18:1) + H+ + Octadecenoate (n-C18:1) | periplasm | - | - | -
LPLIPAL1E181pp: Lysophospholipase L1 (2-acylglycerophosphoethanolamine, n-C18:1) (periplasm) | 1-Acyl-sn-glycero-3-phosphoethanolamine (n-C18:1) + H2O → Sn-Glycero-3-phosphoethanolamine + H+ + Octadecenoate (n-C18:1) | periplasm | - | WP_006788480.1 | -
SO3R: Sulfite reductase | 5 H+ + 3 NADH + Sulfite → 3 H2O + Hydrogen sulfide + 3 NAD+ | cytosol | - | - | -

Genes: WP_083824605.1, WP_006786355.1, WP_006787189.1, WP_006786365.1, WP_006787417.1, WP_040852272.1, WP_006787000.1, WP_006787098.1, WP_006787750.1, WP_006788480.1, WP_006786373.1, WP_006787057.1, WP_006788736.1, WP_006787791.1, WP_006786211.1